Organism: Anopheles minimus. Proteins placed by automatic annotation (unreviewed entries).

Sub-pathway: D-ribose 5-phosphate from beta-D-ribopyranose
Step 2 of 2: ribokinase (EC 2.7.1.15). Genes: AMIN003966 (A0A182W0V7)
  D-ribose + ATP = D-ribose 5-phosphate + ADP + H(+) [RHEA:13697]

Pathway: D-ribose degradation (carbohydrate metabolism) in Anopheles minimus.
